Organism: Phyllostachys edulis
Source: MapMan bin assignment (PLAZA 5.0)

Component STN1 (2):
PH02Gene14440, PH02Gene17949

Component TEN1 (2):
PH02Gene42854 PH02Gene50044

Component CTC1 (1):
PH02Gene23980

MapMan bin: Cell cycle organisation > DNA replication > telomere replication > telomere integrity maintenance complex
Identifier: 13.2.5.2
Parent bin: Cell cycle organisation > DNA replication > telomere replication
Child terms with annotated genes: Cell cycle organisation > DNA replication > telomere replication > telomere integrity maintenance complex > component STN1 (2); Cell cycle organisation > DNA replication > telomere replication > telomere integrity maintenance complex > component TEN1 (2); Cell cycle organisation > DNA replication > telomere replication > telomere integrity maintenance complex > component CTC1 (1)
